1-deoxy-D-xylulose 5-phosphate biosynthesis in Photobacterium carnosum

Class: Metabolic intermediate biosynthesis. Proteins placed by automatic annotation (unreviewed entries).

Sub-pathway: 1-deoxy-D-xylulose 5-phosphate from D-glyceraldehyde 3-phosphate and pyruvate
Step 1 of 1: 1-deoxy-D-xylulose-5-phosphate synthase (EC 2.2.1.7). Genes: dxs (CIK00_02595, A0A2N4UY11)
  D-glyceraldehyde 3-phosphate + pyruvate + H(+) = 1-deoxy-D-xylulose 5-phosphate + CO2 [RHEA:12605]
